Organism: Prasinoderma coloniale
Source: MapMan bin assignment (PLAZA 5.0)

Decarboxylase (1):
PRCOL_00006167

MapMan bin: Lipid metabolism > glycerolipid biosynthesis > phosphatidylethanolamine > extramitochondrial phosphatidylserine decarboxylation pathway
Identifier: 5.2.4.2
Parent bin: Lipid metabolism > glycerolipid biosynthesis > phosphatidylethanolamine
Child terms with annotated genes: Lipid metabolism > glycerolipid biosynthesis > phosphatidylethanolamine > extramitochondrial phosphatidylserine decarboxylation pathway > phosphatidylserine decarboxylase (1)
